Hexose metabolism in Flavobacterium nitrogenifigens

Class: Carbohydrate metabolism. Proteins placed by automatic annotation (unreviewed entries).

Member: aldose 1-epimerase (EC 5.1.3.3). Genes: SAMN06265220_102546 (A0A521CQW4), SAMN06265220_102563 (A0A521CRB1), HNP37_000776 (A0A7W7IUD6), HNP37_000784 (A0A7W7IVS7), HNP37_002422 (A0A7W7IXC8), HNP37_002836 (A0A7W7IY69)
  alpha-D-glucose = beta-D-glucose [RHEA:10264]
